D-alanine biosynthesis in Tepidibacillus fermentans

Class: Amino-acid biosynthesis. Proteins placed by automatic annotation (unreviewed entries).

Sub-pathway: D-alanine from L-alanine
Step 1 of 1: alanine racemase (EC 5.1.1.1). Genes: EDD72_12056 (A0A4R3K988)
  L-alanine = D-alanine [RHEA:20249]
